Pathway: Glyoxylate and dicarboxylate metabolism - Yoonia rhodophyticola
KEGG pathway yrh00630
Organism: Yoonia rhodophyticola (Prokaryotes > Bacteria > Alphaproteobacteria > Yoonia)
Genes are placed on KEGG's reference pathway by orthology. The organism may not use every step.
Only part of this genome's gene assignments is listed here.
Class: Metabolism > Carbohydrate metabolism

Propanoyl-CoA metabolism, propanoyl-CoA => succinyl-CoA (module M00741, partly present)
1) Propanoyl-CoA => (S)-Methylmalonyl-CoA. Reaction R01859.
2) (S)-Methylmalonyl-CoA => (R)-Methylmalonyl-CoA. (R)-Methylmalonyl-CoA <=> (S)-Methylmalonyl-CoA (R02765, EC 5.1.99.1). Catalysed by methylmalonyl-CoA/ethylmalonyl-CoA epimerase: mce (AABB31_10155).
3) (R)-Methylmalonyl-CoA <=> Succinyl-CoA (R00833, EC 5.4.99.2). Catalysed by methylmalonyl-CoA mutase: scpA (AABB31_10385).

Further reactions
- Acetyl-CoA => Acetoacetyl-CoA. 2 Acetyl-CoA <=> CoA + Acetoacetyl-CoA (R00238, EC 2.3.1.9). Catalysed by acetyl-CoA C-acetyltransferase: AABB31_10740.
- Crotonoyl-CoA => (2S)-Ethylmalonyl-CoA. (2S)-Ethylmalonyl-CoA + NADP+ <=> Crotonoyl-CoA + CO2 + NADPH + H+ (R09291, EC 1.3.1.85). Catalysed by crotonyl-CoA carboxylase/reductase: ccrA (AABB31_20680).
- (2S)-Ethylmalonyl-CoA <=> (2R)-Ethylmalonyl-CoA (R09979, EC 5.1.99.1). Catalysed by methylmalonyl-CoA/ethylmalonyl-CoA epimerase: mce.
- Glycolate + Oxygen <=> Glyoxylate + Hydrogen peroxide (R00475, EC 1.1.3.15). Catalysed by glycolate dehydrogenase iron-sulfur subunit: glcF (AABB31_19960).
- Glycine => L-Serine. 5,10-Methylenetetrahydrofolate + Glycine + H2O <=> Tetrahydrofolate + L-Serine (R00945, EC 2.1.2.1). Catalysed by glycine hydroxymethyltransferase: glyA (AABB31_10645).
- Glycine => Ammonia. Glycine + Tetrahydrofolate + NAD+ <=> 5,10-Methylenetetrahydrofolate + Ammonia + CO2 + NADH + H+ (R01221, EC 1.4.1.27). Catalysed by glycine cleavage system P protein (glycine dehydrogenase): gcvP (AABB31_21975); dihydrolipoyl dehydrogenase: lpdA (AABB31_16620), lpdA (AABB31_20830); glycine cleavage system T protein (aminomethyltransferase): gcvT (AABB31_21985); glycine cleavage system H protein: gcvH (AABB31_21980).
- Citrate <=> cis-Aconitate. Citrate <=> cis-Aconitate + H2O (R01325, EC 4.2.1.3). Catalysed by aconitate hydratase A / 2-methylisocitrate dehydratase: acnA (AABB31_13125).
- cis-Aconitate <=> Isocitrate. Isocitrate <=> cis-Aconitate + H2O (R01900, EC 4.2.1.3). Catalysed by aconitate hydratase A / 2-methylisocitrate dehydratase: acnA.
- (S)-Malate <=> Oxaloacetate. (S)-Malate + NAD+ <=> Oxaloacetate + NADH + H+ (R00342, EC 1.1.1.37). Catalysed by malate dehydrogenase: mdh (AABB31_20780).
- L-Aspartate + Glyoxylate => Glycine + Oxaloacetate. Glycine + Oxaloacetate <=> Glyoxylate + L-Aspartate (R00373, EC 2.6.1.35). Catalysed by glycine---oxaloacetate transaminase: bhcA (AABB31_06220).
- D-erythro-3-Hydroxyaspartate => Iminoaspartate. D-erythro-3-Hydroxyaspartate <=> Iminoaspartate + H2O (R13464, EC 4.2.1.184). Catalysed by (3S)-3-hydroxy-D-aspartate dehydratase: bhcB (AABB31_06225).
- Formate <=> CO2. Formate + NAD+ <=> H+ + CO2 + NADH (R00519, EC 1.17.1.9). Catalysed by formate dehydrogenase major subunit: fdhF (AABB31_05470).
- Glycolate => Glyoxylate. Glycolate + Acceptor <=> Glyoxylate + Reduced acceptor (R00476, EC 1.1.99.14). Catalysed by glycolate dehydrogenase iron-sulfur subunit: glcF.
- Acetate => Acetyl-CoA. ATP + Acetate + CoA <=> AMP + Diphosphate + Acetyl-CoA (R00235, EC 6.2.1.1). Catalysed by acetyl-CoA synthetase: acs (AABB31_20270).
- 4-Hydroxy-2-oxoglutarate <=> Pyruvate + Glyoxylate (R00470, EC 4.1.3.42). Catalysed by 2-dehydro-3-deoxyphosphogluconate aldolase / (4S)-4-hydroxy-2-oxoglutarate aldolase: eda (AABB31_13885).

Modules complete in this genome
- Ethylmalonyl pathway (M00373)
- Glycine cleavage system (M00621)
